Energy Metabolism in Zymomonas mobilis subsp pomaceae ATCC 29192
Subsystem of EMBL GEMs Zymomonas mobilis subsp pomaceae ATCC 29192, a genome-scale metabolic model of Zymomonas mobilis subsp pomaceae ATCC 29192. It holds 4 reactions and 1 gene.
The model file names no subsystems; reactions are grouped by the subsystem or pathway that their identifiers have in BiGG, VMH, KEGG or MetaCyc, so a group may be only a fragment of its pathway.

1. Quinon:iron(III) oxidoreductase
   2 Fe3+ [extracellular space] + Ubiquinol [cytosol] → 2 Fe2+ [extracellular space] + 2 H+ [extracellular space] + Ubiquinone [cytosol]

2. Cytochrome-c oxidase (2 protons translocated) periplasm, EC 1.9.3.1
   4 H+ [cytosol] + 0.5 O2 [cytosol] + 2 Ferrocytochrome C [cytosol] → H2O [cytosol] + 2 H+ [periplasm] + 2 Ferricytochrome c [cytosol]

3. Cytochrome b Cytochrome c electron transfer
   Ferrocytochrome c C42H53FeN8O6S2 + Ferricytochrome c ⇌ Ferricytochrome b + Ferrocytochrome C  (cytosol)
   Genes: WP_013933464.1

4. Cytochrome b Menaquinone oxidoreductase
   Menaquinol 8 [cytosol] + 2 Ferricytochrome b [cytosol] → Menaquinone 8 [cytosol] + 2 H+ [periplasm] + 2 Ferrocytochrome c C42H53FeN8O6S2 [cytosol]